cysteine biosynthesis/homocysteine degradation

Organism: Homo sapiens
Source: HumanCyc 17.1
This pathway was predicted computationally in this organism.

Identifier: HOMOCYSDEGR-PWY
Synonyms: cysteine biosynthesis II; homocysteine degradation
Pathway class: L-cysteine Biosynthesis; L-homocysteine Degradation
Evidence: computational

Steps:
1. L-serine + L-homocysteine <=> H2O + L-cystathionine (EC 4.2.1.22; CYSTATHIONINE-BETA-SYNTHASE-RXN)
   enzyme: Cystathionine beta-synthase, encoded by CBS; located in cytoplasm
2. H2O + L-cystathionine => ammonia + H+ + L-cysteine + 2-oxobutanoate (EC 4.4.1.1; CYSTAGLY-RXN)
   enzyme: Cystathionine gamma-lyase, encoded by CTH

Genes (2): CBS, CTH
